A KEGG organism pathway
Organism: Oecophyllibacter saccharovorans (Prokaryotes > Bacteria > Alphaproteobacteria > Oecophyllibacter)
The steps and any description are KEGG's general ones. This genome's genes are matched to them by orthology.
Only part of this genome's gene assignments is listed here.

Reaction sequence 1:
1. Pimeloyl-[acyl-carrier protein] => 8-Amino-7-oxononanoate. Pimeloyl-[acyl-carrier protein] + L-Alanine <=> 8-Amino-7-oxononanoate + Acyl-carrier protein + CO2 (R10124, EC 2.3.1.47). Catalysed by 8-amino-7-oxononanoate synthase: E3E11_04405.
2. New starting compound: Pimeloyl-CoA => 8-Amino-7-oxononanoate. Pimeloyl-CoA + L-Alanine <=> 8-Amino-7-oxononanoate + CoA + CO2 (R03210, EC 2.3.1.47). Catalysed by 8-amino-7-oxononanoate synthase: E3E11_04405.
3. 8-Amino-7-oxononanoate => 7,8-Diaminononanoate. S-Adenosyl-L-methionine + 8-Amino-7-oxononanoate <=> S-Adenosyl-4-methylthio-2-oxobutanoate + 7,8-Diaminononanoate (R03231, EC 2.6.1.62). Catalysed by adenosylmethionine---8-amino-7-oxononanoate aminotransferase: E3E11_04410.
4. 7,8-Diaminononanoate => Dethiobiotin. ATP + 7,8-Diaminononanoate + CO2 <=> ADP + Orthophosphate + Dethiobiotin (R03182, EC 6.3.3.3). Catalysed by dethiobiotin synthetase: bioD (E3E11_04390).
5. Dethiobiotin => Biotin. Dethiobiotin + Sulfur donor + 2 S-Adenosyl-L-methionine + 2 e- + 2 H+ <=> Biotin + 2 L-Methionine + 2 5'-Deoxyadenosine (R01078, EC 2.8.1.6). Catalysed by biotin synthase: bioB (E3E11_00155).

Reaction sequence 2 (genes listed for only part of it):
1. Malonyl-[acyl-carrier protein] => Malonyl-[acp] methyl ester. S-Adenosyl-L-methionine + Malonyl-[acyl-carrier protein] <=> S-Adenosyl-L-homocysteine + Malonyl-[acp] methyl ester (R09543, EC 2.1.1.197). Catalysed by malonyl-CoA O-methyltransferase: E3E11_04395.
2. Malonyl-[acp] methyl ester => 3-Ketoglutaryl-[acp] methyl ester. Malonyl-[acp] methyl ester + Malonyl-[acyl-carrier protein] <=> 3-Ketoglutaryl-[acp] methyl ester + CO2 + Acyl-carrier protein (R10115, EC 2.3.1.179). Catalysed by 3-oxoacyl-[acyl-carrier-protein] synthase II: fabF (E3E11_00120).
3. 3-Ketoglutaryl-[acp] methyl ester => 3-Hydroxyglutaryl-[acp] methyl ester. 3-Ketoglutaryl-[acp] methyl ester + NADPH + H+ <=> 3-Hydroxyglutaryl-[acp] methyl ester + NADP+ (R10116, EC 1.1.1.100). Catalysed by 3-oxoacyl-[acyl-carrier protein] reductase: fabG (E3E11_00130).
4. 3-Hydroxyglutaryl-[acp] methyl ester => Enoylglutaryl-[acp] methyl ester. 3-Hydroxyglutaryl-[acp] methyl ester <=> Enoylglutaryl-[acp] methyl ester + H2O (R10117, EC 4.2.1.59). Catalysed by 3-hydroxyacyl-[acyl-carrier-protein] dehydratase: fabZ (E3E11_07165).
5. Enoylglutaryl-[acp] methyl ester => Glutaryl-[acp] methyl ester. Enoylglutaryl-[acp] methyl ester + NADPH + H+ <=> Glutaryl-[acp] methyl ester + NADP+ (R10118, EC 1.3.1.10). Catalysed by enoyl-[acyl-carrier protein] reductase I: fabI (E3E11_00315).
6. Glutaryl-[acp] methyl ester => 3-Ketopimeloyl-[acp] methyl ester. Glutaryl-[acp] methyl ester + Malonyl-[acyl-carrier protein] <=> 3-Ketopimeloyl-[acp] methyl ester + CO2 + Acyl-carrier protein (R10119, EC 2.3.1.179). Catalysed by 3-oxoacyl-[acyl-carrier-protein] synthase II: fabF.
7. 3-Ketopimeloyl-[acp] methyl ester => 3-Hydroxypimeloyl-[acp] methyl ester. 3-Ketopimeloyl-[acp] methyl ester + NADPH + H+ <=> 3-Hydroxypimeloyl-[acp] methyl ester + NADP+ (R10120, EC 1.1.1.100). Catalysed by 3-oxoacyl-[acyl-carrier protein] reductase: fabG.
8. 3-Hydroxypimeloyl-[acp] methyl ester => Enoylpimeloyl-[acp] methyl ester. 3-Hydroxypimeloyl-[acp] methyl ester <=> Enoylpimeloyl-[acp] methyl ester + H2O (R10121, EC 4.2.1.59). Catalysed by 3-hydroxyacyl-[acyl-carrier-protein] dehydratase: fabZ.
9. Enoylpimeloyl-[acp] methyl ester => Pimeloyl-[acyl-carrier protein] methyl ester. Enoylpimeloyl-[acp] methyl ester + NADPH + H+ <=> Pimeloyl-[acyl-carrier protein] methyl ester + NADP+ (R10122, EC 1.3.1.10). Catalysed by enoyl-[acyl-carrier protein] reductase I: fabI.
10. Pimeloyl-[acyl-carrier protein] methyl ester => Pimeloyl-[acyl-carrier protein]. Reaction R09725.

Further reactions:
- 8-Amino-7-(carboxyamino)nonanoate => Dethiobiotin. 8-Amino-7-(carboxyamino)nonanoate + ATP <=> Dethiobiotin + ADP + Orthophosphate (R12934, EC 6.3.3.3). Catalysed by dethiobiotin synthetase: bioD.
- Biotin => Biotinyl-5'-AMP. ATP + Biotin <=> Diphosphate + Biotinyl-5'-AMP (R01074, EC 6.3.4.15). Catalysed by BirA family transcriptional regulator, biotin operon repressor / biotin---[acetyl-CoA-carboxylase] ligase: E3E11_00665.
- Biotinyl-5'-AMP => Holo-[carboxylase]. Biotinyl-5'-AMP + Apo-[carboxylase] <=> AMP + Holo-[carboxylase] (R05145, EC 6.3.4.15). Catalysed by BirA family transcriptional regulator, biotin operon repressor / biotin---[acetyl-CoA-carboxylase] ligase: E3E11_00665.

Name of this pathway: Biotin metabolism - Oecophyllibacter saccharovorans
KEGG pathway neh00780
Class: Metabolism > Metabolism of cofactors and vitamins

Biotin (vitamin H or vitamin B7) is the essential cofactor of biotin-dependent carboxylases, such as pyruvate carboxylase and acetyl-CoA carboxylase. Mammals cannot synthesize biotin, while in bacteria, fungi, and plants it is synthesized from pimelate thioester through different pathways. In E. coli and many organisms, pimelate thioester is derived from malonyl-ACP. The pathway starts with the methylation to malonyl-ACP methyl ester, followed by the fatty acid chain elongation cycle to form pimeloyl-ACP methyl ester, which is then demethylated to form pimeloyl-ACP. Pimeloyl-ACP is converted to biotin through the final four steps in the biotin bicyclic ring assembly, which are conserved among biotin-producing organisms. In B. subtilis, biotin is derived from pimeloyl-ACP formed by oxidative cleavage of long-chain acyl-ACPs. Some bacteria synthesize biotin from pimeloyl-CoA derived from pimelate. Biotin is covalently attached to biotin-dependent carboxylase by biotin protein ligase, also known as holocarboxylase synthase in mammals, to form an active holocarboxylase. After degradation of the biotinylated carboxylase into biocytin, it is further degraded by biotinidase to release free biotin, which is recycled in holocarboxylase synthesis. Biotin is catabolized by beta-oxidation of the valeric acid side chain or oxidation of sulfur in the heterocyclic ring.

Modules complete in this genome:
- Biotin biosynthesis, pimeloyl-ACP/CoA => biotin (M00123)
